Target: Nprl2
Organism: Mus musculus (translated from human by orthology)
Identifier: Q9WUE4
Protein name: GATOR1 complex protein NPRL2

Regulation collected from pathway and interaction resources:
- Signalling regulators without a cited paper, each inhibits Nprl2: Mios, Mlxipl [KEGG]
- Binding partners, no direction known: Nprl3 [BioGRID, HINT, IntAct; PMID 19521502, 28199315, 29590090, 33961781, 35338845, 37453417]; Ube2m [BioGRID, SPIKE; PMID 33905671, 17145710, 17353931]